A KEGG organism pathway
Organism: Luteibacter rhizovicinus DSM 16549 (Prokaryotes > Bacteria > other Gammaproteobacteria > Luteibacter)
Projected from a reference pathway through KEGG orthologs, so not all of it need apply to this organism.

Genes
- BJI69_15215: endonuclease III [K10773; EC 3.2.2.-, 4.2.99.18]
- BJI69_05295: uracil-DNA glycosylase [K03648; EC 3.2.2.27]
- BJI69_02170: A/G-specific adenine glycosylase [K03575; EC 3.2.2.31]
- BJI69_13215: 3-methyladenine DNA glycosylase [K03652; EC 3.2.2.21]
- BJI69_05455: DNA-formamidopyrimidine glycosylase [K10563; EC 3.2.2.23, 4.2.99.18]
- BJI69_08665: hypothetical protein [K01246; EC 3.2.2.20]
- BJI69_18670: DNA-3-methyladenine glycosylase [K01246; EC 3.2.2.20]
- BJI69_09595: DNA-3-methyladenine glycosylase [K01246; EC 3.2.2.20]
- BJI69_15680: mismatch-specific DNA-glycosylase [K03649; EC 3.2.2.28]
- BJI69_07150: mismatch-specific DNA-glycosylase [K03649; EC 3.2.2.28]
- BJI69_10015: uracil-DNA glycosylase [K21929; EC 3.2.2.27]
- BJI69_07485: exodeoxyribonuclease III [K01142; EC 3.1.11.2]
- BJI69_08515: exodeoxyribonuclease III [K01142; EC 3.1.11.2]
- BJI69_10970: exodeoxyribonuclease III [K01142; EC 3.1.11.2]
- BJI69_04590: DNA polymerase I [K02335; EC 2.7.7.7]
- BJI69_14585: single-stranded-DNA-specific exonuclease RecJ [K07462; EC 3.1.-.-]
- BJI69_20275: DNA ligase (NAD(+)) LigA [K01972; EC 6.5.1.2]

Name of this pathway: Base excision repair - Luteibacter rhizovicinus DSM 16549
KEGG pathway lrz03410
Class: Genetic Information Processing > Replication and repair

Base excision repair (BER) is the predominant DNA damage repair pathway for the processing of small base lesions, derived from oxidation and alkylation damages. BER is normally defined as DNA repair initiated by lesion-specific DNA glycosylases and completed by either of the two sub-pathways: short-patch BER where only one nucleotide is replaced and long-patch BER where 2-13 nucleotides are replaced. Each sub-pathway of BER relies on the formation of protein complexes that assemble at the site of the DNA lesion and facilitate repair in a coordinated fashion. This process of complex formation appears to provide an increase in specificity and efficiency to the BER pathway, thereby facilitating the maintenance of genome integrity by preventing the accumulation of highly toxic repair intermediates.
